# Acarbose and validamycin biosynthesis - Methanothermobacter thermautotrophicus
KEGG pathway mth00525
Organism: Methanothermobacter thermautotrophicus (Prokaryotes > Archaea > Methanobacteriota > Methanothermobacter)
Genes are placed on KEGG's reference pathway by orthology. The organism may not use every step.
Class: Metabolism > Biosynthesis of other secondary metabolites

Reactions:
* D-Glucose 1-phosphate => dTDP-glucose. dTTP + D-Glucose 1-phosphate <=> Diphosphate + dTDP-glucose (R02328, EC 2.7.7.24). Catalysed by glucose-1-phosphate thymidylyltransferase: MTH_1791; UDP-N-acetylglucosamine diphosphorylase / glucose-1-phosphate thymidylyltransferase / UDP-N-acetylgalactosamine diphosphorylase / glucosamine-1-phosphate N-acetyltransferase / galactosamine-1-phosphate N-acetyltransferase: MTH_1589.
* dTDP-glucose => dTDP-4-oxo-6-deoxy-D-glucose. dTDP-glucose <=> dTDP-4-oxo-6-deoxy-D-glucose + H2O (R06513, EC 4.2.1.46). Catalysed by dTDP-glucose 4,6-dehydratase: MTH_1789, MTH_373.
